Carnitine metabolism in Pseudomonas berkeleyensis

Class: Amine and polyamine metabolism. Proteins placed by automatic annotation (unreviewed entries).

Member: carnitine 3-dehydrogenase (EC 1.1.1.108). Genes: HS968_02705 (A0A7G5DQG6)
  carnitine + NAD(+) = 3-dehydrocarnitine + NADH + H(+) [RHEA:19265]
